MapMan bin: Protein translocation > peroxisome > importomer translocation system > cargo-receptor system
Species: Secale cereale
Database: MapMan bin assignment (PLAZA 5.0)
Identifier: 23.4.1.1
Parent bin: Protein translocation > peroxisome > importomer translocation system
Child terms with annotated genes: Protein translocation > peroxisome > importomer translocation system > cargo-receptor system > component Pex5 (2); Protein translocation > peroxisome > importomer translocation system > cargo-receptor system > component Pex7 (1)

Protein translocation > peroxisome > importomer translocation system > cargo-receptor system > component Pex5 (2):
- GWHGASIY020393
- GWHGASIY020398

Protein translocation > peroxisome > importomer translocation system > cargo-receptor system > component Pex7 (1):
GWHGASIY016829
